Nitrotoluene degradation - Citrobacter tructae
KEGG pathway citz00633
Organism: Citrobacter tructae (Prokaryotes > Bacteria > Enterobacteria > Citrobacter)
The steps and any description are KEGG's general ones. This genome's genes are matched to them by orthology.
Only part of this genome's gene assignments is listed here.
Class: Metabolism > Xenobiotics biodegradation and metabolism

[Reactions]
- Trinitrotoluene => 4-Hydroxylamino-2,6-dinitrotoluene. Trinitrotoluene + 2 NADPH + 2 H+ <=> 4-Hydroxylamino-2,6-dinitrotoluene + 2 NADP+ + H2O (R08014, EC 1.-.-.-). Catalysed by nitroreductase: nfsA (E4Z61_09445); nitroreductase / dihydropteridine reductase: nfsB (E4Z61_10720).
- 2,4-Diamino-6-nitrotoluene <=> 2,4-Diamino-6-hydroxylaminotoluene (R08034, EC 1.12.99.6). Catalysed by hydrogenase large subunit: hyaB (E4Z61_12100), hybC (E4Z61_20675); hydrogenase small subunit: E4Z61_12095, hybO (E4Z61_20660).
- Trinitrotoluene => 4-Hydroxylamino-2,6-dinitrotoluene. Trinitrotoluene + 2 NADH + 2 H+ <=> 4-Hydroxylamino-2,6-dinitrotoluene + 2 NAD+ + H2O (R08017, EC 1.-.-.-). Catalysed by nitroreductase: nfsA; nitroreductase / dihydropteridine reductase: nfsB.
- Trinitrotoluene => 2-Hydroxylamino-4,6-dinitrotoluene. Trinitrotoluene + 2 NADH + 2 H+ <=> 2-Hydroxylamino-4,6-dinitrotoluene + 2 NAD+ + H2O (R08042, EC 1.-.-.-). Catalysed by nitroreductase: nfsA; nitroreductase / dihydropteridine reductase: nfsB.
